LPS core biosynthesis in Coprobacter fastidiosus NSB1 = JCM 33896

Class: Bacterial outer membrane biogenesis. Proteins placed by automatic annotation (unreviewed entries).

Member: lipid IVA 3-deoxy-D-manno-octulosonic acid transferase (EC 2.4.99.12). Genes: BC742_1500 (A0A495WAI6)
  lipid IVA (E. coli) + CMP-3-deoxy-beta-D-manno-octulosonate = alpha-Kdo-(2->6)-lipid IVA (E. coli) + CMP + H(+) [RHEA:28066]
